EMBL GEMs Psychroflexus tropicus DSM 15496: Glycine and Serine Metabolism
Organism: Psychroflexus tropicus DSM 15496
9 reactions and 11 genes.
The model file names no subsystems; reactions are grouped by the subsystem or pathway that their identifiers have in BiGG, VMH, KEGG or MetaCyc, so a group may be only a fragment of its pathway.

1. D-serine dehydrogenase
   NADP+ + D-Serine <-> 2-Aminomalonate semialdehyde + H+ + NADPH  (cytosol)
   Genes: WP_019038285.1

2. L-serine dehydrogenase, EC 1.1.1.276
   NADP+ + L-Serine <-> 2-Aminomalonate semialdehyde + H+ + NADPH  (cytosol)
   Genes: WP_019038079.1 or WP_019038285.1

3. Phosphoglycerate dehydrogenase, EC 1.1.1.95
   3-Phospho-D-glycerate + NAD+ -> 3-Phosphohydroxypyruvate + H+ + NADH  (cytosol)
   Genes: WP_019037281.1 or WP_019038684.1 or WP_019039440.1

4. Phosphoserine transaminase, EC 2.6.1.52
   3-Phosphohydroxypyruvate + L-Glutamate -> 2-Oxoglutarate + O-Phospho-L-serine  (cytosol)
   Genes: WP_019038685.1

5. Phosphoserine phosphatase (L-serine), EC 3.1.3.3
   H2O + O-Phospho-L-serine -> Phosphate + L-Serine  (cytosol)

6. Glycine hydroxymethyltransferase, reversible, EC 2.1.2.1
   L-Serine + 5,6,7,8-Tetrahydrofolate <-> Glycine + H2O + 5,10-Methylenetetrahydrofolate  (cytosol)
   Genes: WP_019038083.1

7. Glycine C-acetyltransferase, EC 2.3.1.37
   Acetyl-CoA + Glycine <-> L-2-Amino-3-oxobutanoate + CoA  (cytosol)
   Genes: WP_019037190.1 or WP_019038534.1

8. L-serine deaminase, EC 4.3.1.19
   L-Serine -> Ammonium + Pyruvate  (cytosol)
   Genes: WP_019038213.1

9. Sarcosine oxidase, EC 1.5.3.1
   H2O + O2 + Sarcosine -> Formaldehyde + Glycine + Hydrogen peroxide  (cytosol)
   Genes: WP_019039533.1

Genes: WP_019038285.1, WP_019038083.1, WP_019037190.1, WP_019038534.1, WP_019038079.1, WP_019037281.1, WP_019038684.1, WP_019039440.1, WP_019038685.1, WP_019039533.1, WP_019038213.1